Virion - Flavivirus and Alphavirus - Osmerus eperlanus (European smelt)
KEGG pathway oep03264
Organism: Osmerus eperlanus (European smelt) (Eukaryotes > Animals > Fishes > other Teleostei)
Genes are placed on KEGG's reference pathway by orthology. The organism may not use every step.
Class: Genetic Information Processing > Information processing in viruses

Genes
tyro3 (134027090): (RefSeq) tyrosine-protein kinase receptor TYRO3 [K05116; EC 2.7.10.1]
134023596: low affinity immunoglobulin epsilon Fc receptor-like isoform X1 [K06563]
havcr1 (134013834): (RefSeq) hepatitis A virus cellular receptor 1 [K20413]
134018986: matrix remodeling-associated protein 8-like isoform X1 [K24402]
134025572: matrix remodeling-associated protein 8-like isoform X1 [K24402]
